Pathway: DNA replication - Fibrobacter succinogenes
KEGG pathway fsu03030
Organism: Fibrobacter succinogenes (Prokaryotes > Bacteria > Fibrobacterota > Fibrobacter)
The steps and any description are KEGG's general ones. This genome's genes are matched to them by orthology.
Class: Genetic Information Processing > Replication and repair

A complex network of interacting proteins and enzymes is required for DNA replication. Generally, DNA replication follows a multistep enzymatic pathway. At the DNA replication fork, a DNA helicase (DnaB or MCM complex) precedes the DNA synthetic machinery and unwinds the duplex parental DNA in cooperation with the SSB or RPA. On the leading strand, replication occurs continuously in a 5 to 3 direction, whereas on the lagging strand, DNA replication occurs discontinuously by synthesis and joining of short Okazaki fragments. In prokaryotes, the leading strand replication apparatus consists of a DNA polymerase (pol III core), a sliding clamp (beta), and a clamp loader (gamma delta complex). The DNA primase (DnaG) is needed to form RNA primers. Normally, during replication of the lagging-strand DNA template, an RNA primer is removed either by an RNase H or by the 5 to 3 exonuclease activity of DNA pol I, and the DNA ligase joins the Okazaki fragments. In eukaryotes, three DNA polymerases (alpha, delta, and epsilon) have been identified. DNA primase forms a permanent complex with DNA polymerase alpha. PCNA and RFC function as a clamp and a clamp loader. FEN 1 and RNase H1 remove the RNA from the Okazaki fragments and DNA ligase I joins the DNA.

[Genes]
- Fisuc_0127: DNA ligase, NAD-dependent [K01972; EC 6.5.1.2]
- Fisuc_0247: DNA polymerase III, delta subunit [K02340; EC 2.7.7.7]
- Fisuc_0286: DNA polymerase III, subunits gamma and tau [K02343; EC 2.7.7.7]
- Fisuc_0292: zinc finger CHC2-family protein [K02316; EC 2.7.7.101]
- Fisuc_0442: zinc finger CHC2-family protein [K02316; EC 2.7.7.101]
- Fisuc_0525: DNA primase [K02316; EC 2.7.7.101]
- Fisuc_0686: DNA polymerase III, alpha subunit [K02337; EC 2.7.7.7]
- Fisuc_0745: replicative DNA helicase [K02314; EC 5.6.2.3]
- Fisuc_1153: DnaB helicase domain protein [K02314; EC 5.6.2.3]
- Fisuc_1334: DNA polymerase III, beta subunit [K02338; EC 2.7.7.7]
- Fisuc_1919: AAA ATPase [K02341; EC 2.7.7.7]
- Fisuc_1942: DNA polymerase III, epsilon subunit [K02342; EC 2.7.7.7]
- Fisuc_1984: DNA polymerase III, epsilon subunit [K02342; EC 2.7.7.7]
- Fisuc_2707: Ribonuclease H [K03470; EC 3.1.26.4]
- Fisuc_2962: single-strand binding protein [K03111]
